Dimethylallyl diphosphate biosynthesis in Hyphomicrobium denitrificans 1NES1

Class: Isoprenoid biosynthesis. Proteins placed by automatic annotation (unreviewed entries).

Sub-pathway: dimethylallyl diphosphate from (2E)-4-hydroxy-3-methylbutenyl diphosphate
Step 1 of 1: 4-hydroxy-3-methylbut-2-enyl diphosphate reductase (EC 1.17.7.4). Genes: ispH (HYPDE_24903, N0B9B9), ispH (HYPDE_38003, N0BAH3)
  isopentenyl diphosphate + 2 oxidized [2Fe-2S]-[ferredoxin] + H2O = (2E)-4-hydroxy-3-methylbut-2-enyl diphosphate + 2 reduced [2Fe-2S]-[ferredoxin] + 2 H(+) [RHEA:24488]
  dimethylallyl diphosphate + 2 oxidized [2Fe-2S]-[ferredoxin] + H2O = (2E)-4-hydroxy-3-methylbut-2-enyl diphosphate + 2 reduced [2Fe-2S]-[ferredoxin] + 2 H(+) [RHEA:24825]

Sub-pathway: dimethylallyl diphosphate from isopentenyl diphosphate
Step 1 of 1: isopentenyl-diphosphate Delta-isomerase (EC 5.3.3.2). Genes: idi (HYPDE_32818, N0BCH5)
  isopentenyl diphosphate = dimethylallyl diphosphate [RHEA:23284]
